Nutrient uptake > metal homeostasis > iron > iron storage > iron transporter (VIT)
Ananas comosus, MapMan bin assignment (PLAZA 5.0)

Identifier: 25.4.2.4.3
Parent bin: Nutrient uptake > metal homeostasis > iron > iron storage

Genes assigned to this bin (2):
- Aco031822
- LOC109725606 (vacuolar iron transporter 1.2)
